Menaquinone biosynthesis in Galdieria sulphuraria

Class: Quinol/quinone metabolism. Proteins placed by automatic annotation (unreviewed entries).

Other members. Genes: Gasu_33000 (M2XGU5)
